Pyrimidine metabolism - Acinetobacter ursingii
KEGG pathway aug00240
Organism: Acinetobacter ursingii (Prokaryotes > Bacteria > other Gammaproteobacteria > Acinetobacter)
The steps and any description are KEGG's general ones. This genome's genes are matched to them by orthology.
Class: Metabolism > Nucleotide metabolism

Pyrimidine deoxyribonucleotide biosynthesis, UDP => dTTP (module M00938, complete in this genome):
Step 1: UDP => dUDP. dUDP + Thioredoxin disulfide + H2O <=> Thioredoxin + UDP (R02018, EC 1.17.4.1). Catalysed by ribonucleoside-diphosphate reductase alpha chain: URS_0184; ribonucleoside-diphosphate reductase beta chain: URS_0186.
Step 2: dUDP <=> dUTP. ATP + dUDP <=> ADP + dUTP (R02331, EC 2.7.4.6). Catalysed by nucleoside-diphosphate kinase: URS_0395.
Step 3: dUTP => dUMP. dUTP + H2O <=> dUMP + Diphosphate (R02100, EC 3.6.1.23). Catalysed by dUTP diphosphatase: URS_1735.
Step 4: dUMP => dTMP. dUMP + 5,10-Methylenetetrahydrofolate <=> Dihydrofolate + dTMP (R02101, EC 2.1.1.45). Catalysed by thymidylate synthase: URS_1559.
Step 5: dTMP => dTDP. ATP + dTMP <=> ADP + dTDP (R02094, EC 2.7.4.9). Catalysed by dTMP kinase: URS_2280.
Step 6: dTDP <=> dTTP. ATP + dTDP <=> ADP + dTTP (R02093, EC 2.7.4.6). Catalysed by nucleoside-diphosphate kinase: URS_0395.

Pyrimidine ribonucleotide biosynthesis, UMP => UDP/UTP,CDP/CTP (module M00052, complete in this genome):
Step 1: UMP <=> UDP. ATP + UMP <=> ADP + UDP (R00158, EC 2.7.4.22). Catalysed by uridylate kinase: URS_2897.
Step 2: UDP <=> UTP. ATP + UDP <=> ADP + UTP (R00156, EC 2.7.4.6). Catalysed by nucleoside-diphosphate kinase: URS_0395.
Step 3: UTP => CTP. ATP + UTP + Ammonia <=> ADP + Orthophosphate + CTP (R00571, EC 6.3.4.2). Catalysed by CTP synthase: URS_2841. Alternatively: ATP + UTP + L-Glutamine + H2O <=> ADP + Orthophosphate + CTP + L-Glutamate (R00573, EC 6.3.4.2). Catalysed by CTP synthase: URS_2841.
Step 4: CTP <=> CDP. ATP + CDP <=> ADP + CTP (R00570, EC 2.7.4.6). Catalysed by nucleoside-diphosphate kinase: URS_0395.

Deoxyribonucleotide biosynthesis, ADP/GDP/CDP/UDP => dATP/dGTP/dCTP/dUTP (module M00053, complete in this genome):
Step 1: ADP => dADP. dADP + Thioredoxin disulfide + H2O <=> Thioredoxin + ADP (R02017, EC 1.17.4.1). Catalysed by ribonucleoside-diphosphate reductase alpha chain: URS_0184; ribonucleoside-diphosphate reductase beta chain: URS_0186.
Step 2: dADP => dATP. ATP + dADP <=> ADP + dATP (R01137, EC 2.7.4.6). Catalysed by nucleoside-diphosphate kinase: URS_0395.
Step 3: New starting compound: GDP => dGDP. dGDP + Thioredoxin disulfide + H2O <=> GDP + Thioredoxin (R02019, EC 1.17.4.1). Catalysed by ribonucleoside-diphosphate reductase alpha chain: URS_0184; ribonucleoside-diphosphate reductase beta chain: URS_0186.
Step 4: dGDP => dGTP. ATP + dGDP <=> ADP + dGTP (R01857, EC 2.7.4.6). Catalysed by nucleoside-diphosphate kinase: URS_0395.
Step 5: New starting compound: CDP => dCDP. dCDP + Thioredoxin disulfide + H2O <=> Thioredoxin + CDP (R02024, EC 1.17.4.1). Catalysed by ribonucleoside-diphosphate reductase alpha chain: URS_0184; ribonucleoside-diphosphate reductase beta chain: URS_0186.
Step 6: dCDP <=> dCTP. ATP + dCDP <=> ADP + dCTP (R02326, EC 2.7.4.6). Catalysed by nucleoside-diphosphate kinase: URS_0395.
Step 7: New starting compound: UDP => dUDP. Reaction R02018 (URS_0184, URS_0186), as in step 1 of module M00938.
Step 8: dUDP <=> dUTP. Reaction R02331 (URS_0395), as in step 2 of module M00938.

De novo pyrimidine biosynthesis, glutamine (+ PRPP) => UMP (module M00051, partly present):
Step 1: L-Glutamine => Carbamoyl phosphate. 2 ATP + L-Glutamine + HCO3- + H2O <=> 2 ADP + Orthophosphate + L-Glutamate + Carbamoyl phosphate (R00575, EC 6.3.5.5). Catalysed by carbamoyl-phosphate synthase large subunit: URS_2128; carbamoyl-phosphate synthase small subunit: URS_2129.
Step 2: Carbamoyl phosphate => N-Carbamoyl-L-aspartate. Carbamoyl phosphate + L-Aspartate <=> Orthophosphate + N-Carbamoyl-L-aspartate (R01397, EC 2.1.3.2). Catalysed by aspartate carbamoyltransferase catalytic subunit: URS_2354.
Step 3: N-Carbamoyl-L-aspartate <=> (S)-Dihydroorotate. (S)-Dihydroorotate + H2O <=> N-Carbamoyl-L-aspartate (R01993, EC 3.5.2.3). Catalysed by dihydroorotase: URS_2355, URS_3190.
Step 4: (S)-Dihydroorotate <=> Orotate. (S)-Dihydroorotate + Quinone <=> Orotate + Hydroquinone (R01868, EC 1.3.5.2). Catalysed by dihydroorotate dehydrogenase: URS_2996.
Step 5: Orotate + 5-Phospho-alpha-D-ribose 1-diphosphate <=> Orotidine 5'-phosphate. Orotidine 5'-phosphate + Diphosphate <=> Orotate + 5-Phospho-alpha-D-ribose 1-diphosphate (R01870, EC 2.4.2.10). Catalysed by orotate phosphoribosyltransferase: URS_0964.
Step 6: Orotidine 5'-phosphate => UMP. Orotidine 5'-phosphate <=> UMP + CO2 (R00965, EC 4.1.1.23). Catalysed by orotidine-5'-phosphate decarboxylase: URS_2483.

Pyrimidine degradation, uracil => 3-hydroxypropanoate (module M00939, partly present):
Step 1: Uracil => (Z)-3-Ureidoacrylate peracid. Uracil + Reduced FMN + Oxygen <=> (Z)-3-Ureidoacrylate peracid + FMN (R09936, EC 1.14.99.46). Catalysed by pyrimidine oxygenase: URS_1156; flavin reductase: URS_1159, URS_1476.
Step 2: (Z)-3-Ureidoacrylate peracid => (Z)-3-Peroxyaminoacrylate. (Z)-3-Ureidoacrylate peracid + H2O <=> (Z)-3-Peroxyaminoacrylate + Carbamate (R09947, EC 3.5.1.110). Catalysed by ureidoacrylate peracid hydrolase: URS_1157.
Step 3: (Z)-3-Peroxyaminoacrylate <=> Aminoacrylate (R09982). Catalysed by aminoacrylate peracid reductase: URS_1158.
Step 4: Aminoacrylate => 3-Oxopropanoate. Aminoacrylate + H2O <=> 3-Oxopropanoate + Ammonia (R09983, EC 3.5.1.-). Catalysed by aminoacrylate hydrolase: URS_1154.
Step 5: 3-Oxopropanoate => 3-Hydroxypropanoate. Reaction R09289. No gene is listed for this step.

Further reactions:
* Uracil => UMP. UMP + Diphosphate <=> Uracil + 5-Phospho-alpha-D-ribose 1-diphosphate (R00966, EC 2.4.2.9). Catalysed by uracil phosphoribosyltransferase: URS_0167.
* UMP => Uridine. UMP + H2O <=> Uridine + Orthophosphate (R00963, EC 3.1.3.5). Catalysed by 5'/3'-nucleotidase: URS_3036.
* Uridine <=> Uracil. Uridine + Orthophosphate <=> Uracil + alpha-D-Ribose 1-phosphate (R01876, EC 2.4.2.2). Catalysed by purine/pyrimidine-nucleoside phosphorylase: URS_1405.
* dUMP => dUDP. ATP + dUMP <=> ADP + dUDP (R02098, EC 2.7.4.9). Catalysed by dTMP kinase: URS_2280.
* dUMP => Deoxyuridine. dUMP + H2O <=> Deoxyuridine + Orthophosphate (R02102, EC 3.1.3.5). Catalysed by 5'/3'-nucleotidase: URS_3036.
* dTMP => Thymidine. dTMP + H2O <=> Thymidine + Orthophosphate (R01569, EC 3.1.3.5). Catalysed by 5'/3'-nucleotidase: URS_3036.
* Thymidine <=> Thymine + 2-Deoxy-D-ribose 1-phosphate. Thymidine + Orthophosphate <=> Thymine + 2-Deoxy-D-ribose 1-phosphate (R01570, EC 2.4.2.2). Catalysed by purine/pyrimidine-nucleoside phosphorylase: URS_1405.
* dTTP => dTMP. dTTP + H2O <=> dTMP + Diphosphate (R11323, EC 3.6.1.9, 3.6.1.-). Catalysed by nucleoside triphosphate diphosphatase: URS_0280; nucleoside triphosphate pyrophosphatase: URS_0430.
* Ureidoacrylate => Aminoacrylate + Carbamate. Ureidoacrylate + H2O <=> Aminoacrylate + Carbamate (R09980, EC 3.5.1.110). Catalysed by ureidoacrylate peracid hydrolase: URS_1157.
* UTP => UMP. UTP + H2O <=> UMP + Diphosphate (R00662, EC 3.6.1.9, 3.6.1.-). Catalysed by nucleoside triphosphate diphosphatase: URS_0280; nucleoside triphosphate pyrophosphatase: URS_0430.
* CTP => CMP. CTP + H2O <=> CMP + Diphosphate (R00515, EC 3.6.1.9, 3.6.1.-). Catalysed by nucleoside triphosphate diphosphatase: URS_0280; nucleoside triphosphate pyrophosphatase: URS_0430.
* Cytosine <=> Cytidine. Cytidine + Orthophosphate <=> Cytosine + alpha-D-Ribose 1-phosphate (R02296, EC 2.4.2.2). Catalysed by purine/pyrimidine-nucleoside phosphorylase: URS_1405.
* CMP => Cytidine. CMP + H2O <=> Cytidine + Orthophosphate (R00511, EC 3.1.3.5). Catalysed by 5'/3'-nucleotidase: URS_3036.
* CMP <=> CDP. ATP + CMP <=> ADP + CDP (R00512, EC 2.7.4.25). Catalysed by CMP/dCMP kinase: URS_2478.
* dCMP => Deoxycytidine. dCMP + H2O <=> Deoxycytidine + Orthophosphate (R01664, EC 3.1.3.5). Catalysed by 5'/3'-nucleotidase: URS_3036.
* dCMP <=> dCDP. ATP + dCMP <=> ADP + dCDP (R01665, EC 2.7.4.25). Catalysed by CMP/dCMP kinase: URS_2478.
* 2'-Deoxy-5-hydroxymethylcytidine-5'-diphosphate => 2'-Deoxy-5-hydroxymethylcytidine-5'-triphosphate. 2'-Deoxy-5-hydroxymethylcytidine-5'-diphosphate + ATP <=> 2'-Deoxy-5-hydroxymethylcytidine-5'-triphosphate + ADP (R00139, EC 2.7.4.6). Catalysed by nucleoside-diphosphate kinase: URS_0395.
* dCTP => dUTP. dCTP + H2O <=> dUTP + Ammonia (R02325, EC 3.5.4.13). Catalysed by dCTP deaminase: URS_0136.
* 3'-UMP => Uridine. 3'-UMP + H2O <=> Uridine + Orthophosphate (R01877, EC 3.1.3.6). Catalysed by 5'/3'-nucleotidase: URS_3036.
* 3'-CMP => Cytidine. 3'-CMP + H2O <=> Cytidine + Orthophosphate (R02370, EC 3.1.3.6). Catalysed by 5'/3'-nucleotidase: URS_3036.

Compounds on the reference map, across all species:
UDP; DNA; RNA; CMP; CTP; L-Glutamine; UTP; Urea; beta-Alanine; UMP; Uracil; CDP; 5-Phospho-alpha-D-ribose 1-diphosphate; Carbamoyl phosphate; Thymine; Thymidine; 3-Oxopropanoate; dCMP; Orotate; Uridine; (S)-Dihydroorotate; dTDP; dTMP; dUMP; Cytosine; Malonate; 5,6-Dihydrouracil; N-Carbamoyl-L-aspartate; dCTP; dTTP; dUTP; Cytidine; Deoxyuridine; 2-Deoxy-D-ribose 1-phosphate; dCDP; Barbiturate; Deoxycytidine; 3',5'-Cyclic CMP; 3-Hydroxypropanoate; Orotidine 5'-phosphate; Pseudouridine 5'-phosphate; (R)-3-Amino-2-methylpropanoate; dUDP; 3'-UMP; Carbamate; Pseudouridine; Methylmalonate; 2',3'-Cyclic CMP; 2',3'-Cyclic UMP; 5-Methylcytosine; 3-Ureidopropionate; 5-Hydroxymethyldeoxycytidylate; 5-Methylbarbiturate; 3'-CMP; P1,P4-Bis(5'-uridyl) tetraphosphate; 2'-Deoxy-5-hydroxymethylcytidine-5'-diphosphate; 2'-Deoxy-5-hydroxymethylcytidine-5'-triphosphate; 3-Oxo-3-ureidopropanoate; (Z)-3-Ureidoacrylate peracid; (Z)-3-Peroxyaminoacrylate; Aminoacrylate; Ureidoacrylate; 3-Oxo-3-ureidoisobutyrate; (R)-5,6-Dihydrothymine; (R)-3-Ureidoisobutyrate; 3',5'-Cyclic UMP

Modules complete in this genome:
* Pyrimidine ribonucleotide biosynthesis, UMP => UDP/UTP,CDP/CTP (M00052)
* Deoxyribonucleotide biosynthesis, ADP/GDP/CDP/UDP => dATP/dGTP/dCTP/dUTP (M00053)
* Pyrimidine deoxyribonucleotide biosynthesis, UDP => dTTP (M00938)

Related pathways:
* Pentose phosphate pathway; Arginine biosynthesis; Alanine, aspartate and glutamate metabolism; Valine, leucine and isoleucine degradation; beta-Alanine metabolism
